# CD24
Organism: Sus scrofa

Receptors in cell-cell communication lists:
1. L1CAM: listed by ConnectomeDB2025; inferred from the human pair; PMID 11283023, 9048906
2. LOC100513863: listed by ConnectomeDB2025; inferred from the human pair; PMID 31367043, 19264983
3. SELE (E-selectin): listed by ConnectomeDB2025; inferred from the human pair; PMID 21207944
4. SELP: listed by ConnectomeDB2025; inferred from the human pair; PMID 20351695, 9129046, 9048906
5. SIGLEC5: listed by ConnectomeDB2025; inferred from the human pair; PMID 20351695